Organism: Arabidopsis lyrata
Source: PlantRegMap
Method: promoter scan with the factor's binding motif, no further support

Genes with the motif in their promoter (197):
915897, 900070, 931856, 357101, 485378, 891082, 944896, 920393, 319056, 897334, 892858, 915674, 909435, 356872, 949386, 497304, 487256, 351375, 949059, 890460, 485705, 929377, 492614, 931454, 947722,
944174, 486886, 915101, 901385, 887535, 347046, 330428, 941120, 317971, 485412, 942337, 936963, 933061, 897335, 893093, 479051, 904167, 926060, 940682, 477945, 927898, 887356, 488300, 475506, 916047,
914689, 925075, 312882, 929800, 470144, 476836, 471756, 938836, 920107, 470766, 493585, 949295, 897053, 470259, 909252, 918948, 351872, 326746, 941766, 496104, 936910, 482561, 950674, 496519, 482682,
314794, 934391, 357047, 946470, 481190, 941559, 905681, 479345, 489071, 492998, 315144, 472093, 478657, 906128, 331330, 950700, 479344, 913453, 891829, 938233, 911261, 332918, 925397, 943396, 914657,
909839, 942058, 485347, 950465, 936966, 915424, 896454, 944534, 922450, 495664, 904619, 915765, 907730, 492552, 477705, 476532, 337048, 359324, 951631, 919361, 493691, 919860, 946057, 349549, 920494,
483274, 888219, 484989, 918249, 475162, 916356, 475144, 942887, 496584, 479786, 919800, 311471, 477184, 921869, 915157, 919969, 926838, 490836, 486168, 496148, 890529, 488258, 348080, 495296, 907275,
920924, 919226, 926029, 472193, 893381, 920106, 473845, 891098, 496927, 475033, 935267, 942489, 913407, 332992, 900207, 470555, 936118, 487217, 896655, 485014, 470409, 904725, 487213, 492932, 943199,
939656, 931409, 900014, 940949, 473819, 921306, 488259, 478640, 496469, 949999, 473514, 895632, 941427, 496067, 935348, 940897, 942208, 920858, 349613, 917013, 493178, 474470

Regulon: 917525 targets
